Organism: Ligilactobacillus salitolerans. Proteins placed by automatic annotation (unreviewed entries).

Member: tRNA-guanosine(34) preQ1 transglycosylase (EC 2.4.2.29). Genes: tgt (LFYK43_10440, A0A401ISW3)
  7-aminomethyl-7-carbaguanine + guanosine(34) in tRNA = 7-aminomethyl-7-carbaguanosine(34) in tRNA + guanine [RHEA:24104]
Member: S-adenosylmethionine:tRNA ribosyltransferase-isomerase (EC 2.4.99.17). Genes: queA (LFYK43_10460, A0A401ISV1)
  7-aminomethyl-7-carbaguanosine(34) in tRNA + S-adenosyl-L-methionine = epoxyqueuosine(34) in tRNA + adenine + L-methionine + 2 H(+) [RHEA:32155]

Pathway: tRNA-queuosine biosynthesis (trna modification) in Ligilactobacillus salitolerans.
